Tyrosine-protein phosphatase non-receptor type 7 (Ptpn7, UniProt P49445)

Organism: Rattus norvegicus
EC: 3.1.3.48

Regulation
Tyrosine-protein phosphatase non-receptor type 7 inhibits (-) Mitogen-activated protein kinase 3 with Phosphate

Function
May play a role in the regulation of T and B-lymphocyte development and signal transduction.